Lipoprotein biosynthesis (signal peptide cleavage) in Bacillus coahuilensis p1.1.43

Class: Protein modification. Proteins placed by automatic annotation (unreviewed entries).

Other members. Genes: lspA (Q75_05765, A0A147K9C0)
